Organism: Croceicoccus ponticola. Proteins placed by automatic annotation (unreviewed entries).

Sub-pathway: 5-phospho-alpha-D-ribose 1-diphosphate from D-ribose 5-phosphate (route I)
Step 1 of 1: ribose-phosphate diphosphokinase (EC 2.7.6.1). Genes: prs (EKN06_10920, A0A437GWP9)
  D-ribose 5-phosphate + ATP = 5-phospho-alpha-D-ribose 1-diphosphate + AMP + H(+) [RHEA:15609]

Pathway: 5-phospho-alpha-D-ribose 1-diphosphate biosynthesis (metabolic intermediate biosynthesis) in Croceicoccus ponticola.
